A KEGG organism pathway
Organism: Thioalkalivibrio sulfidiphilus (Prokaryotes > Bacteria > other Gammaproteobacteria > Thioalkalivibrio)
Projected from a reference pathway through KEGG orthologs, so not all of it need apply to this organism.

Genes:
* Tgr7_2094: glycosyl transferase [K03208]
* Tgr7_0134: hypothetical protein [K11937]
* Tgr7_2061: Serine O-acetyltransferase [K00640; EC 2.3.1.30]
* Tgr7_2377: transferase hexapeptide repeat containing protein [K00640; EC 2.3.1.30]
* Tgr7_0789: hypothetical protein [K13665]

The pathway described above: Exopolysaccharide biosynthesis - Thioalkalivibrio sulfidiphilus
KEGG pathway tgr00543
Class: Metabolism > Glycan biosynthesis and metabolism
